One subsystem of EMBL GEMs Paenibacillus pini JCM 16418, a genome-scale metabolic model of Paenibacillus pini JCM 16418: 94 reactions and 104 genes.
The model file names no subsystems; reactions are grouped by the subsystem or pathway that their identifiers have in BiGG, VMH, KEGG or MetaCyc, so a group may be only a fragment of its pathway.

1. 2  hydroxymethyl phenol transport inout via proton symport
   H+ [extracellular space] + 2 Hydroxymethyl phenol [extracellular space] <-> H+ [cytosol] + 2 Hydroxymethyl phenol [cytosol]

2. 2 Phosphoglycolate transport inout via proton symport
   H+ [extracellular space] + 2-Phosphoglycolate [extracellular space] <-> 2-Phosphoglycolate [cytosol] + H+ [cytosol]

3. 3  AMP transport inout via proton symport
   3'-AMP [extracellular space] + H+ [extracellular space] <-> H+ [cytosol] + 3'-AMP [cytosol]

4. 3  CMP transport in via proton symport
   3'-cmp [extracellular space] + H+ [extracellular space] <-> H+ [cytosol] + 3'-cmp [cytosol]

5. Guanosine 3  phsophate transport inout via proton symport
   3'-GMP [extracellular space] + H+ [extracellular space] <-> H+ [cytosol] + 3'-GMP [cytosol]

6. 3  UMP transport in via proton symport
   3'-UMP [extracellular space] + H+ [extracellular space] <-> H+ [cytosol] + 3'-UMP [cytosol]

7. L arabinitol transport via passive diffusion
   L Arabinitol [extracellular space] <-> L Arabinitol [cytosol]

8. 4 aminobenzoate extracellular to cytosol
   4-Aminobenzoate [extracellular space] <-> 4-Aminobenzoate [cytosol]

9. N-Acetyl-D-glucosamine transport via PEP:Pyr PTS
   Phosphoenolpyruvate [cytosol] + N-Acetyl-D-glucosamine [extracellular space] -> N-Acetyl-D-glucosamine 6-phosphate [cytosol] + Pyruvate [cytosol]
   Genes: (WP_036646423.1 and WP_036646906.1 and WP_036647551.1) or (WP_036646933.1 and WP_036647551.1 and WP_036650347.1)

10. L-arabinose transport via ABC system, EC 3.6.3.17
   ATP [cytosol] + H2O [cytosol] + L-Arabinose [extracellular space] -> ADP [cytosol] + L-Arabinose [cytosol] + H+ [cytosol] + Phosphate [cytosol]
   Genes: WP_036646873.1 or (WP_036649320.1 and WP_036650242.1 and WP_036651883.1)

11. Arbutin transport via PEPPyr PTS
   Phosphoenolpyruvate [cytosol] + Arbutin [extracellular space] -> Arbutin 6-phosphate [cytosol] + Pyruvate [cytosol]

12. Butanediol transport inout via proton symport
   H+ [extracellular space] + R R 2 3 Butanediol [extracellular space] -> H+ [cytosol] + R R 2 3 Butanediol [cytosol]

13. Butanesulfonate transport via ABC system
   ATP [cytosol] + H2O [cytosol] + Butanesulfonate [extracellular space] -> ADP [cytosol] + H+ [cytosol] + Phosphate [cytosol] + Butanesulfonate [cytosol]
   Genes: WP_036649671.1 and WP_036649674.1 and WP_036649676.1

14. Calcium efflux  via ABC system, EC 3.6.3, 3.6.3.8
   ATP [cytosol] + Calcium [cytosol] + H2O [cytosol] -> ADP [cytosol] + H+ [cytosol] + Phosphate [cytosol] + Calcium [extracellular space]
   Genes: WP_036646832.1

15. Calcium transport inout via proton antiporter
   Calcium [cytosol] + H+ [extracellular space] <-> H+ [cytosol] + Calcium [extracellular space]
   Genes: WP_036646816.1

16. Cadmium transport out via ABC system, EC 3.6.3.46
   ATP [cytosol] + Cadmium [cytosol] + H2O [cytosol] -> ADP [cytosol] + H+ [cytosol] + Phosphate [cytosol] + Cadmium [extracellular space]
   Genes: WP_036652713.1

17. Cadminum transport out via antiport
   Cadmium [cytosol] + H+ [extracellular space] + Potassium [extracellular space] -> H+ [cytosol] + Potassium [cytosol] + Cadmium [extracellular space]
   Genes: WP_036651374.1

18. Choline transport via ABC system
   ATP [cytosol] + H2O [cytosol] + Choline [extracellular space] -> ADP [cytosol] + Choline [cytosol] + H+ [cytosol] + Phosphate [cytosol]
   Genes: (WP_036647284.1 and WP_036652133.1) or (WP_036652130.1 and WP_036652133.1 and WP_036652182.1 and WP_052020541.1)

19. Choline sulfate transport in via ABC system
   ATP [cytosol] + H2O [cytosol] + Choline sulfate [extracellular space] -> ADP [cytosol] + H+ [cytosol] + Phosphate [cytosol] + Choline sulfate [cytosol]
   Genes: WP_036652130.1 and WP_036652133.1 and WP_036652182.1 and WP_052020541.1

20. Citrulline reversible transport via proton symport
   H+ [extracellular space] + L-Citrulline [extracellular space] <-> L-Citrulline [cytosol] + H+ [cytosol]

21. L-carnitine transport via ABC system
   ATP [cytosol] + H2O [cytosol] + L-Carnitine [extracellular space] -> ADP [cytosol] + L-Carnitine [cytosol] + H+ [cytosol] + Phosphate [cytosol]
   Genes: (WP_036647284.1 and WP_036652133.1) or (WP_036652130.1 and WP_036652133.1 and WP_036652182.1 and WP_052020541.1)

22. Chromate transport out via proton antiport
   H+ [extracellular space] + Chromate [cytosol] -> H+ [cytosol] + Chromate [extracellular space]
   Genes: WP_036649639.1

23. Cytosine transport in via proton symport
   Cytosine [extracellular space] + H+ [extracellular space] -> Cytosine [cytosol] + H+ [cytosol]
   Genes: WP_036645736.1

24. Crotonobetaine transport in via ABC system
   ATP [cytosol] + H2O [cytosol] + Crotonobetaine [extracellular space] -> ADP [cytosol] + Crotonobetaine [cytosol] + H+ [cytosol] + Phosphate [cytosol]
   Genes: WP_036652130.1 and WP_036652133.1 and WP_036652182.1 and WP_052020541.1

25. Copper export via ATPase, EC 3.6.3.4
   ATP [cytosol] + Cu2+ [cytosol] + H2O [cytosol] -> ADP [cytosol] + H+ [cytosol] + Phosphate [cytosol] + Cu2+ [extracellular space]
   Genes: WP_036651200.1 or WP_036651720.1

26. Cytidine transport in via proton symport
   Cytidine [extracellular space] + H+ [extracellular space] -> Cytidine [cytosol] + H+ [cytosol]
   Genes: WP_036647234.1

27. Diacetyl transport out via proton antiport
   H+ [extracellular space] + Diacetyl [cytosol] -> H+ [cytosol] + Diacetyl [extracellular space]

28. Dodecanoate transport via proton symport
   Dodecanoate (n-C12:0) [periplasm] + H+ [periplasm] -> Dodecanoate (n-C12:0) [cytosol] + H+ [cytosol]

29. Dextrin transport in via proton symport
   H+ [extracellular space] + Dextrin [extracellular space] -> H+ [cytosol] + Dextrin [cytosol]

30. Dipeptide transport via ABC system  cgly
   ATP [cytosol] + H2O [cytosol] + Cys-Gly [extracellular space] -> ADP [cytosol] + Cys-Gly [cytosol] + H+ [cytosol] + Phosphate [cytosol]
   Genes: WP_036645254.1 and WP_036646680.1 and WP_036646682.1 and WP_036646684.1

31. Ethanesulfonate transport via ABC system
   ATP [cytosol] + H2O [cytosol] + Ethanesulfonate [extracellular space] -> ADP [cytosol] + H+ [cytosol] + Phosphate [cytosol] + Ethanesulfonate [cytosol]
   Genes: WP_036649671.1 and WP_036649674.1 and WP_036649676.1

32. Iron (II) transport via ABC system
   ATP [cytosol] + H2O [cytosol] + Fe2+ [extracellular space] -> ADP [cytosol] + Fe2+ [cytosol] + H+ [cytosol] + Phosphate [cytosol]
   Genes: WP_036646633.1 or WP_036652370.1

33. Ferric iron uptake, plasma membrane
   Fe3+ [extracellular space] -> Fe3+ [cytosol]
   Genes: WP_036649306.1 and WP_052020246.1 and WP_052020247.1

34. Iron  III  dicitrate transport via ABC system
   ATP [cytosol] + H2O [cytosol] + 2 Citrate [extracellular space] + Fe3+ [extracellular space] -> ADP [cytosol] + 2 Citrate [cytosol] + Fe3+ [cytosol] + H+ [cytosol] + Phosphate [cytosol]
   Genes: WP_036646879.1 and WP_036646880.1 and WP_036650817.1

35. Folate transport via proton simport
   H+ [extracellular space] + Folate [extracellular space] <-> H+ [cytosol] + Folate [cytosol]

36. Formate transport in via proton symport
   Formate [extracellular space] + H+ [extracellular space] -> Formate [cytosol] + H+ [cytosol]
   Genes: WP_036652337.1

37. D-galactose transport via ABC system, EC 3.6.3.17
   ATP [cytosol] + H2O [cytosol] + D-Galactose [extracellular space] -> ADP [cytosol] + D-Galactose [cytosol] + H+ [cytosol] + Phosphate [cytosol]
   Genes: WP_036651851.1

38. D-glucosamine transport via PEP:Pyr PTS
   Phosphoenolpyruvate [cytosol] + D-Glucosamine [extracellular space] -> D-Glucosamine 6-phosphate [cytosol] + Pyruvate [cytosol]
   Genes: WP_036646423.1 and WP_036646801.1 and WP_036646906.1

39. Gamma butyrobetaine transport in via ABC system
   ATP [cytosol] + H2O [cytosol] + Gamma-butyrobetaine [extracellular space] -> ADP [cytosol] + Gamma-butyrobetaine [cytosol] + H+ [cytosol] + Phosphate [cytosol]
   Genes: WP_036652130.1 and WP_036652133.1 and WP_036652182.1 and WP_052020541.1

40. D-glucose transport via PEP:Pyr PTS
   Phosphoenolpyruvate [cytosol] + D-Glucose [extracellular space] -> D-Glucose 6-phosphate [cytosol] + Pyruvate [cytosol]
   Genes: WP_036646423.1 and WP_036646801.1 and WP_036646906.1

41. L-glutamine transport via ABC system, EC 3.6.3.21
   ATP [cytosol] + H2O [cytosol] + L-Glutamine [extracellular space] -> ADP [cytosol] + L-Glutamine [cytosol] + H+ [cytosol] + Phosphate [cytosol]
   Genes: WP_036647956.1 and WP_036647958.1 and WP_036647960.1 and WP_036647963.1

42. L-glutamate transport via ABC system, EC 3.6.3.21
   ATP [cytosol] + H2O [cytosol] + L-Glutamate [extracellular space] -> ADP [cytosol] + L-Glutamate [cytosol] + H+ [cytosol] + Phosphate [cytosol]
   Genes: WP_036647099.1 and WP_036647100.1

43. Glucan transport via ATP transporter
   ATP [cytosol] + H2O [cytosol] + Beta-1,3/1,4-glucan (Barley, n=6, Glc beta1->3,4 Glc) [extracellular space] -> ADP [cytosol] + H+ [cytosol] + Phosphate [cytosol] + Beta-1,3/1,4-glucan (Barley, n=6, Glc beta1->3,4 Glc) [cytosol]

44. Glucan transport via ATP transporter
   ATP [cytosol] + H2O [cytosol] + Beta-1,3/1,4-glucan (Barley, n=4, Glc beta1->3,4 Glc) [extracellular space] -> ADP [cytosol] + H+ [cytosol] + Phosphate [cytosol] + Beta-1,3/1,4-glucan (Barley, n=4, Glc beta1->3,4 Glc) [cytosol]

45. Na+/glutamate symport
   L-Glutamate [extracellular space] + Sodium [extracellular space] -> L-Glutamate [cytosol] + Sodium [cytosol]
   Genes: WP_036645027.1

46. Glycine betaine transport via ABC system
   ATP [cytosol] + H2O [cytosol] + Glycine betaine [extracellular space] -> ADP [cytosol] + Glycine betaine [cytosol] + H+ [cytosol] + Phosphate [cytosol]
   Genes: (WP_036647284.1 and WP_036652133.1) or (WP_036648257.1 and WP_036648259.1 and WP_036648261.1) or (WP_036652130.1 and WP_036652133.1 and WP_036652182.1 and WP_052020541.1)

47. Glycine betaine transport via proton symport, reversible
   Glycine betaine [extracellular space] + H+ [extracellular space] <-> Glycine betaine [cytosol] + H+ [cytosol]

48. Sn-Glycerol 3-phosphate transport via ABC system, EC 3.6.3.20
   ATP [cytosol] + H2O [cytosol] + Glycerol 3-phosphate [extracellular space] -> ADP [cytosol] + Glycerol 3-phosphate [cytosol] + H+ [cytosol] + Phosphate [cytosol]
   Genes: WP_036647066.1 and WP_036647067.1 and WP_052020180.1

49. Hexadecanoate transport via proton symport
   H+ [periplasm] + Hexadecanoate (n-C16:0) [periplasm] -> H+ [cytosol] + Hexadecanoate (n-C16:0) [cytosol]
   Genes: WP_036647120.1

50. Hexanesulfonate transport via ABC system
   ATP [cytosol] + H2O [cytosol] + Hexanesulfonate [extracellular space] -> ADP [cytosol] + H+ [cytosol] + Phosphate [cytosol] + Hexanesulfonate [cytosol]
   Genes: WP_036649671.1 and WP_036649674.1 and WP_036649676.1

51. L histidine reversible transport via proton symport
   H+ [extracellular space] + L-Histidine [extracellular space] <-> H+ [cytosol] + L-Histidine [cytosol]
   Genes: WP_052020590.1

52. Hydroquinone transport inout via proton symport
   H+ [extracellular space] + Hydroquinone [extracellular space] <-> H+ [cytosol] + Hydroquinone [cytosol]

53. Isethionate transport via ABC system
   ATP [cytosol] + H2O [cytosol] + Isethionate [extracellular space] -> ADP [cytosol] + H+ [cytosol] + Phosphate [cytosol] + Isethionate [cytosol]
   Genes: WP_036649671.1 and WP_036649674.1 and WP_036649676.1

54. Potassium ABC transporter, EC 3.6.3.12
   ATP [cytosol] + H2O [cytosol] + Potassium [extracellular space] -> ADP [cytosol] + H+ [cytosol] + Potassium [cytosol] + Phosphate [cytosol]
   Genes: WP_036648319.1 and WP_036648320.1 and WP_036648323.1

55. Lactose transport via ABC system (import)
   ATP [cytosol] + H2O [cytosol] + Lactose [extracellular space] -> ADP [cytosol] + H+ [cytosol] + Lactose [cytosol] + Phosphate [cytosol]
   Genes: WP_036646233.1 and WP_036649711.1 and WP_036651687.1

56. Cysteate transport via ABC system
   ATP [cytosol] + H2O [cytosol] + L-Cysteate [extracellular space] -> ADP [cytosol] + H+ [cytosol] + Phosphate [cytosol] + L-Cysteate [cytosol]
   Genes: WP_036649671.1 and WP_036649674.1 and WP_036649676.1

57. L LACt3
   L-Lactate [cytosol] + H+ [extracellular space] -> H+ [cytosol] + L-Lactate [extracellular space]
   Genes: WP_036651700.1

58. Laminoribiose transport via ABC-transporter
   ATP [cytosol] + H2O [cytosol] + Laminaribiose [extracellular space] -> ADP [cytosol] + H+ [cytosol] + Phosphate [cytosol] + Laminaribiose [cytosol]

59. MALTHPabc
   ATP [cytosol] + H2O [cytosol] + Maltoheptaose [extracellular space] -> ADP [cytosol] + H+ [cytosol] + Maltoheptaose [cytosol] + Phosphate [cytosol]

60. L-methionine transport via ABC system
   ATP [cytosol] + H2O [cytosol] + L-Methionine [extracellular space] -> ADP [cytosol] + H+ [cytosol] + L-Methionine [cytosol] + Phosphate [cytosol]
   Genes: (WP_036649162.1 and WP_036649165.1 and WP_036652596.1) or (WP_036648183.1 and WP_036648186.1 and WP_036648187.1 and WP_036648411.1)

61. L methionine S oxide transport via ABC system
   ATP [cytosol] + H2O [cytosol] + L Methionine S oxide [extracellular space] -> ADP [cytosol] + H+ [cytosol] + Phosphate [cytosol] + L Methionine S oxide [cytosol]
   Genes: (WP_036649162.1 and WP_036649165.1 and WP_036652596.1) or (WP_036648183.1 and WP_036648186.1 and WP_036648187.1 and WP_036648411.1)

62. Magnesium transport in/out via permease (no H+)
   Magnesium [extracellular space] -> Magnesium [cytosol]
   Genes: WP_036645208.1 or WP_036649495.1 or WP_036652952.1

63. Manganese transport via ABC system, EC 3.6.3.35
   ATP [cytosol] + H2O [cytosol] + Mn2+ [extracellular space] -> ADP [cytosol] + H+ [cytosol] + Mn2+ [cytosol] + Phosphate [cytosol]
   Genes: WP_036646884.1 and WP_036646943.1

64. Manganese transport in via proton symport
   H+ [extracellular space] + Mn2+ [extracellular space] -> H+ [cytosol] + Mn2+ [cytosol]
   Genes: WP_036651228.1

65. Molybdate transport via ABC system, EC 3.6.3.29
   ATP [cytosol] + H2O [cytosol] + Molybdate [extracellular space] -> ADP [cytosol] + H+ [cytosol] + Molybdate [cytosol] + Phosphate [cytosol]
   Genes: WP_036650412.1 and WP_036650565.1 and WP_052020355.1

66. Methanesulfonate transport via ABC system
   ATP [cytosol] + H2O [cytosol] + Methanesulfonate [extracellular space] -> ADP [cytosol] + H+ [cytosol] + Methanesulfonate [cytosol] + Phosphate [cytosol]
   Genes: WP_036649671.1 and WP_036649674.1 and WP_036649676.1

67. Ammonia ireversible transport (periplasm)
   H+ [periplasm] + Ammonium [periplasm] -> H+ [cytosol] + Ammonium [cytosol]
   Genes: WP_052019987.1

68. Nickel transport via ABC system, EC 3.6.3.24
   ATP [cytosol] + H2O [cytosol] + Nickel [extracellular space] -> ADP [cytosol] + H+ [cytosol] + Nickel [cytosol] + Phosphate [cytosol]
   Genes: WP_036650629.1

69. O-antigen unit (O5) translocase
   H+ [periplasm] + Undecaprenyl diphosphate galactose-rhamnose-mannose-abequose-acetyl [cytosol] -> H+ [cytosol] + Undecaprenyl diphosphate galactose-rhamnose-mannose-abequose-acetyl [periplasm]

70. O-antigen unit (O5) translocase
   Undecaprenyl diphosphate galactose-rhamnose-mannose-abequose-acetyl [periplasm] -> Undecaprenyl diphosphate galactose-rhamnose-mannose-abequose-acetyl [extracellular space]

71. Octadecanoate transport via proton symport
   H+ [periplasm] + Octadecanoate (n-C18:0) [periplasm] -> H+ [cytosol] + Octadecanoate (n-C18:0) [cytosol]

72. Octadecenoate transport via proton symport
   H+ [periplasm] + Octadecenoate (n-C18:1) [periplasm] -> H+ [cytosol] + Octadecenoate (n-C18:1) [cytosol]

73. Pdima translocase
   Phthiocerol dimycocerosate A (Mtb) [cytosol] -> Phthiocerol dimycocerosate A (Mtb) [extracellular space]

74. Phosphate transport via ABC system, EC 3.6.3.27
   ATP [cytosol] + H2O [cytosol] + Phosphate [extracellular space] -> ADP [cytosol] + H+ [cytosol] + 2 Phosphate [cytosol]
   Genes: WP_036645381.1 or (WP_036645381.1 and WP_036645509.1 and WP_036645510.1 and WP_036645512.1 and WP_036652068.1)

75. L-proline transport via ABC system
   ATP [cytosol] + H2O [cytosol] + L-Proline [extracellular space] -> ADP [cytosol] + H+ [cytosol] + Phosphate [cytosol] + L-Proline [cytosol]
   Genes: WP_036647284.1 and WP_036652133.1

76. O Phospho L serine transport in via proton symport
   H+ [extracellular space] + O-Phospho-L-serine [extracellular space] <-> H+ [cytosol] + O-Phospho-L-serine [cytosol]

77. Riboflavin transport in via proton symport
   H+ [extracellular space] + Riboflavin [extracellular space] -> H+ [cytosol] + Riboflavin [cytosol]

78. Sulfate transport in via proton symport
   H+ [extracellular space] + Sulfate [extracellular space] -> H+ [cytosol] + Sulfate [cytosol]
   Genes: WP_081765478.1

79. Sulfur diffusion
   Sulfur [extracellular space] <-> Sulfur [cytosol]
   Genes: none (spontaneous)

80. Sucrose ABC transporter (periplasm)
   ATP [cytosol] + H2O [cytosol] + Sucrose [periplasm] -> ADP [cytosol] + H+ [cytosol] + Phosphate [cytosol] + Sucrose [cytosol]
   Genes: WP_036645428.1 and WP_036645503.1 and WP_036645505.1 and WP_036650302.1

81. Sulfoacetate transport via ABC system
   ATP [cytosol] + H2O [cytosol] + Sulfoacetate [extracellular space] -> ADP [cytosol] + H+ [cytosol] + Phosphate [cytosol] + Sulfoacetate [cytosol]
   Genes: WP_036649671.1 and WP_036649674.1 and WP_036649676.1

82. Taurine transport via ABC system, EC 3.6.3.36
   ATP [cytosol] + H2O [cytosol] + Taurine [extracellular space] -> ADP [cytosol] + H+ [cytosol] + Phosphate [cytosol] + Taurine [cytosol]
   Genes: WP_036649671.1 and WP_036649674.1 and WP_036649676.1

83. Thymidine transport in via proton symport
   H+ [extracellular space] + Thymidine [extracellular space] -> H+ [cytosol] + Thymidine [cytosol]
   Genes: WP_036647234.1

84. Trehalose transport via PEP:Pyr PTS, EC 2.7.1.69
   Phosphoenolpyruvate [cytosol] + Trehalose [extracellular space] -> Pyruvate [cytosol] + Alpha,alpha'-Trehalose 6-phosphate [cytosol]
   Genes: WP_036646423.1 and WP_036646906.1 and WP_036650847.1

85. Tetradecanoate transport via proton symport
   H+ [periplasm] + Tetradecanoate (n-C14:0) [periplasm] -> H+ [cytosol] + Tetradecanoate (n-C14:0) [cytosol]

86. Uracil transport in via proton symport
   H+ [extracellular space] + Uracil [extracellular space] -> H+ [cytosol] + Uracil [cytosol]
   Genes: WP_036646247.1

87. Urate permease
   H+ [extracellular space] + Urate [extracellular space] <-> H+ [cytosol] + Urate [cytosol]
   Genes: WP_036649538.1 or WP_036651108.1

88. Xanthine transport in via proton symport
   H+ [extracellular space] + Xanthine [extracellular space] -> H+ [cytosol] + Xanthine [cytosol]
   Genes: WP_036649538.1 or WP_036651108.1

89. Cobalt transport via ABC system
   ATP [cytosol] + H2O [cytosol] + Co2+ [extracellular space] -> ADP [cytosol] + Co2+ [cytosol] + H+ [cytosol] + Phosphate [cytosol]
   Genes: (WP_036652367.1 and WP_036652369.1) or (WP_036650763.1 and WP_036650766.1 and WP_036650768.1)

90. Cobalt (Co+2) transport via diffusion (extracellular to cytoplasm)
   Co2+ [cytosol] <-> Co2+ [extracellular space]
   Genes: WP_036645208.1

91. D-ribose transport via ABC system, EC 3.6.3.17
   ATP [cytosol] + H2O [cytosol] + D-Ribose [extracellular space] -> ADP [cytosol] + H+ [cytosol] + Phosphate [cytosol] + D-Ribose [cytosol]
   Genes: WP_036647031.1 and WP_036647032.1 and WP_036647033.1 and WP_036647034.1

92. D ribose transport out via ABC system
   ATP [cytosol] + H2O [cytosol] + D-Ribose [cytosol] -> ADP [cytosol] + H+ [cytosol] + Phosphate [cytosol] + D-Ribose [extracellular space]
   Genes: WP_036647031.1 and WP_036647032.1 and WP_036647033.1 and WP_036647034.1

93. Zinc transport out via antiport
   Zinc [cytosol] + H+ [extracellular space] + Potassium [extracellular space] -> H+ [cytosol] + Potassium [cytosol] + Zinc [extracellular space]
   Genes: WP_036651374.1

94. Zinc transport via ABC system, EC 3.6.3.5
   ATP [cytosol] + H2O [cytosol] + Zinc [extracellular space] -> ADP [cytosol] + H+ [cytosol] + Phosphate [cytosol] + Zinc [cytosol]
   Genes: WP_036646884.1 and WP_036646943.1

Genes: WP_036646423.1, WP_036646906.1, WP_036647551.1, WP_036646933.1, WP_036650347.1, WP_036646873.1, WP_036649320.1, WP_036650242.1, WP_036651883.1, WP_036649671.1, WP_036649674.1, WP_036649676.1, WP_036646832.1, WP_036646816.1, WP_036652713.1, WP_036651374.1, WP_036647284.1, WP_036652133.1, WP_036652130.1, WP_036652182.1, WP_052020541.1, WP_036652367.1, WP_036652369.1, WP_036650763.1, WP_036650766.1, WP_036650768.1, WP_036645208.1, WP_036649639.1, WP_036645736.1, WP_036651200.1, WP_036651720.1, WP_036647234.1, WP_036645254.1, WP_036646680.1, WP_036646682.1, WP_036646684.1, WP_036646633.1, WP_036652370.1, WP_036649306.1, WP_052020246.1, WP_052020247.1, WP_036646879.1, WP_036646880.1, WP_036650817.1, WP_036652337.1, WP_036651851.1, WP_036646801.1, WP_036647956.1, WP_036647958.1, WP_036647960.1, WP_036647963.1, WP_036647099.1, WP_036647100.1, WP_036645027.1, WP_036648257.1, WP_036648259.1, WP_036648261.1, WP_036647066.1, WP_036647067.1, WP_052020180.1, WP_036647120.1, WP_052020590.1, WP_036648319.1, WP_036648320.1, WP_036648323.1, WP_036646233.1, WP_036649711.1, WP_036651687.1, WP_036651700.1, WP_036649162.1, WP_036649165.1, WP_036652596.1, WP_036648183.1, WP_036648186.1, WP_036648187.1, WP_036648411.1, WP_036649495.1, WP_036652952.1, WP_036646884.1, WP_036646943.1, WP_036651228.1, WP_036650412.1, WP_036650565.1, WP_052020355.1, WP_052019987.1, WP_036650629.1, WP_036645381.1, WP_036645509.1, WP_036645510.1, WP_036645512.1, WP_036652068.1, WP_036647031.1, WP_036647032.1, WP_036647033.1, WP_036647034.1, WP_081765478.1, WP_036645428.1, WP_036645503.1, WP_036645505.1, WP_036650302.1, WP_036650847.1, WP_036646247.1, WP_036649538.1, WP_036651108.1

Subsystem: Transport